MapMan bin: Protein homeostasis > proteolysis > metallopeptidase activities
Species: Oryza sativa ssp. japonica
Database: MapMan bin assignment (PLAZA 5.0)
Identifier: 19.4.5
Parent bin: Protein homeostasis > proteolysis
Child terms with annotated genes: Protein homeostasis > proteolysis > metallopeptidase activities > M3-class metalloprotease (3); Protein homeostasis > proteolysis > metallopeptidase activities > M8-class metalloprotease (Leishmanolysin) (1); Protein homeostasis > proteolysis > metallopeptidase activities > M10-class metalloprotease (Matrixin) (5); Protein homeostasis > proteolysis > metallopeptidase activities > M16 families (7); Protein homeostasis > proteolysis > metallopeptidase activities > M48 families (3); Protein homeostasis > proteolysis > metallopeptidase activities > aminopeptidase activities (23); Protein homeostasis > proteolysis > metallopeptidase activities > carboxypeptidase activities (8); Protein homeostasis > proteolysis > metallopeptidase activities > FtsH endopeptidase activities (10)

Protein homeostasis > proteolysis > metallopeptidase activities > M3-class metalloprotease (3):
- LOC4325012 (probable thimet oligopeptidase)
- LOC4331244 (probable cytosolic oligopeptidase A)
- LOC4341884 (mitochondrial intermediate peptidase, mitochondrial)

Protein homeostasis > proteolysis > metallopeptidase activities > M8-class metalloprotease (Leishmanolysin) (1):
LOC4334001

Protein homeostasis > proteolysis > metallopeptidase activities > M10-class metalloprotease (Matrixin) (5):
LOC107276648, LOC4349359, LOC112936590, LOC9270797, LOC4330680

Protein homeostasis > proteolysis > metallopeptidase activities > M16 families (7):
LOC4324677 LOC4326432 LOC4332762 LOC4343659 LOC4343660 LOC9266542 Os01g0779100

Protein homeostasis > proteolysis > metallopeptidase activities > M48 families (3):
- LOC4323840 (plastoglobule-localized metallopeptidase 48, chloroplastic)
- LOC4330318 (CAAX prenyl protease 1 homolog)
- LOC4330648 (mitochondrial metalloendopeptidase OMA1)

Protein homeostasis > proteolysis > metallopeptidase activities > aminopeptidase activities (23):
LOC112935998, LOC4324011, LOC4324686, LOC4327677, LOC4328737, LOC4330811, LOC4334583, LOC4334707, LOC4336428, LOC4336948, LOC4341907, LOC4342838, LOC4342839, LOC4343067, LOC4343349, LOC4345501, LOC4346194, LOC4346337, LOC4346854, LOC4349075, LOC4351851, LOC4352123, LOC4352851

Protein homeostasis > proteolysis > metallopeptidase activities > carboxypeptidase activities (8):
- LOC4326550 (probable glutamate carboxypeptidase LAMP1)
- LOC4327207 (probable glutamate carboxypeptidase LAMP1)
- LOC4328102 (uncharacterized LOC4328102)
- Os01g0740650
- LOC4340100 (carboxypeptidase SOL1)
- Os04g0519925
- LOC4342962 (uncharacterized LOC4342962)
- LOC4334380 (probable glutamate carboxypeptidase PLA3)

Protein homeostasis > proteolysis > metallopeptidase activities > FtsH endopeptidase activities (10):
LOC4339002, LOC4326310, LOC4336070, LOC4329777, LOC4326311, LOC4327502, LOC4341796, LOC4330159, Os06g0229066, LOC4342113
